Organism: Brassica napus
Source: MapMan bin assignment (PLAZA 5.0)

Genes assigned to this bin (2):
- C07p44630
- A03p46560

MapMan bin: RNA processing > organelle machinery > pre-mRNA splicing > mitochondrial RNA splicing > splicing factor (RUG3)
Identifier: 16.11.4.2.2
Parent bin: RNA processing > organelle machinery > pre-mRNA splicing > mitochondrial RNA splicing
